Campylobacter sputorum subsp. sputorum LMG 7795

Carbohydrate-active enzymes of this genome, by CAZy family (locus or protein name [GenBank protein]).
Taxonomy ID: 32024
Lineage: cellular organisms; Bacteria; Pseudomonadati; Campylobacterota; Epsilonproteobacteria; Campylobacterales; Campylobacteraceae; Campylobacter; Campylobacter sputorum
Glycoside Hydrolases (GH) in 4 proteins; GlycosylTransferases (GT) in 23 proteins; Carbohydrate Esterases (CE) in 1 proteins; Carbohydrate-Binding Modules (CBM) in 1 proteins

GH3 (1): CSPT_0035 [QEL04495.1]
GH23 (2): CSPT_0335 (SlT) [QEL04784.1]; CSPT_0355 [QEL04803.1]
GH23+CBM50+CBM50 (1): CSPT_1504 (MltD) [QEL05882.1]
GT2 (4): CSPT_1378 [QEL05758.1]; CSPT_0898 [QEL05312.1]; CSPT_0878 [QEL05294.1]; CSPT_1054 [QEL05454.1]
GT4 (8): CSPT_0892 [QEL05308.1]; CSPT_0876 (PglJ) [QEL05292.1]; CSPT_0889 [QEL05305.1]; CSPT_0879 (Pglh2) [QEL05295.1]; CSPT_1639 [QEL05998.1]; CSPT_0874 (PglA) [QEL05290.1]; CSPT_1380 [QEL05760.1]; CSPT_0877 (Pglh1) [QEL05293.1]
GT19 (1): CSPT_1424 (LpxB) [QEL05803.1]
GT25 (1): CSPT_0880 [QEL05296.1]
GT28 (1): CSPT_0861 (MurG) [QEL05277.1]
GT30 (1): CSPT_1229 (KdtA) [QEL05621.1]
GT51 (1): CSPT_1491 (PbpA) [QEL05869.1]
GT66 (1): CSPT_0875 (PglB) [QEL05291.1]
GT119 (2): CSPT_1076 (RodA) [QEL05476.1]; CSPT_0860 (FtsW) [QEL05276.1]
GT121 (1): CSPT_0890 [QEL05306.1]
GTnc (2): CSPT_1379 [QEL05759.1]; CSPT_1595 (PseG) [QEL05960.1]
CE11 (1): CSPT_0209 (LpxC) [QEL04664.1]